Methane metabolism in unclassified Barnesiellaceae (metagenomic species pangenome msp_0870)
Subsystem of Gut microbiome atlas model msp_0870, a genome-scale metabolic model of unclassified Barnesiellaceae (metagenomic species pangenome msp_0870). It holds 4 reactions.
The model file names no subsystems; reactions are grouped by the subsystem or pathway that their identifiers have in BiGG, VMH, KEGG or MetaCyc, so a group may be only a fragment of its pathway.

1. Hydrogen:(acceptor) oxidoreductase, EC 1.12.98.1
   Coenzyme F420 + H2 → Reduced coenzyme F420  (cytosol)

2. ATP:D-fructose-6-phosphate 1-phosphotransferase, EC 2.7.1.11
   ATP + D-fructose-6-phosphate → ADP + D-fructose-1,6-bisphosphate  (cytosol)

3. D-Fructose-1,6-bisphosphate 1-phosphohydrolase, EC 3.1.3.11
   H2O + D-fructose-1,6-bisphosphate → Phosphate + H+ + D-fructose-6-phosphate  (cytosol)

4. D-Fructose-1,6-bisphosphate D-glyceraldehyde-3-phosphate-lyase, EC 4.1.2.13
   D-fructose-1,6-bisphosphate ⇌ Glycerone-phosphate + Glyceraldehyde3-phosphate  (cytosol)